Propanoate metabolism - Thermomonas brevis
KEGG pathway tbv00640
Organism: Thermomonas brevis (Prokaryotes > Bacteria > other Gammaproteobacteria > Thermomonas)
Derived from the reference map by orthology, which does not show that the pathway is active here.
Class: Metabolism > Carbohydrate metabolism

Methylcitrate cycle (module M00982, complete in this genome):
1) Oxaloacetate + Propanoyl-CoA <=> 2-Methylcitrate. 2-Methylcitrate + CoA <=> Propanoyl-CoA + Oxaloacetate + H2O (R00931, EC 2.3.3.5). Catalysed by 2-methylcitrate synthase: prpC (H9L17_12285).
2) 2-Methylcitrate => 2-Methyl-trans-aconitate. 2-Methylcitrate <=> 2-Methyl-trans-aconitate + H2O (R11263, EC 4.2.1.117). Catalysed by 2-methylcitrate dehydratase (2-methyl-trans-aconitate forming): acnD (H9L17_09670).
3) 2-Methyl-trans-aconitate <=> (Z)-But-2-ene-1,2,3-tricarboxylate (R11264, EC 5.3.3.-). Catalysed by 2-methylaconitate isomerase: prpF (H9L17_09665).
4) (Z)-But-2-ene-1,2,3-tricarboxylate <=> (2S,3R)-3-Hydroxybutane-1,2,3-tricarboxylate. (2S,3R)-3-Hydroxybutane-1,2,3-tricarboxylate <=> (Z)-But-2-ene-1,2,3-tricarboxylate + H2O (R04425, EC 4.2.1.99). Catalysed by aconitate hydratase 2 / 2-methylisocitrate dehydratase: acnB (H9L17_00295).
5) (2S,3R)-3-Hydroxybutane-1,2,3-tricarboxylate <=> Succinate. (2S,3R)-3-Hydroxybutane-1,2,3-tricarboxylate <=> Pyruvate + Succinate (R00409, EC 4.1.3.30). Catalysed by methylisocitrate lyase: prpB (H9L17_12280).
6) Succinate => Fumarate. Quinone + Succinate <=> Hydroquinone + Fumarate (R02164, EC 1.3.5.1). Catalysed by succinate dehydrogenase flavoprotein subunit: H9L17_02195; succinate dehydrogenase iron-sulfur subunit: H9L17_02190; succinate dehydrogenase cytochrome b subunit: sdhC (H9L17_02205); succinate dehydrogenase membrane anchor subunit: sdhD (H9L17_02200).
7) Fumarate => (S)-Malate. (S)-Malate <=> Fumarate + H2O (R01082, EC 4.2.1.2). Catalysed by fumarate hydratase, class I: H9L17_02285; fumarate hydratase, class II: H9L17_01500.
8) (S)-Malate => Oxaloacetate. (S)-Malate + NAD+ <=> Oxaloacetate + NADH + H+ (R00342, EC 1.1.1.37). Catalysed by malate dehydrogenase: H9L17_12270.

Further reactions:
- Propenoyl-CoA <=> 3-Hydroxypropionyl-CoA. 3-Hydroxypropionyl-CoA <=> Propenoyl-CoA + H2O (R03045, EC 4.2.1.17). Catalysed by 3-hydroxyacyl-CoA dehydrogenase / enoyl-CoA hydratase / 3-hydroxybutyryl-CoA epimerase: H9L17_04315.
- 3-Oxopropanoate => Acetyl-CoA. 3-Oxopropanoate + CoA + NAD+ <=> Acetyl-CoA + CO2 + NADH + H+ (R00705, EC 1.2.1.18, 1.2.1.27). Catalysed by malonate-semialdehyde dehydrogenase (acetylating) / methylmalonate-semialdehyde dehydrogenase: H9L17_15060.
- 3-Oxopropanoate => Acetyl-CoA. 3-Oxopropanoate + CoA + NADP+ <=> Acetyl-CoA + CO2 + NADPH + H+ (R00706, EC 1.2.1.18). Catalysed by malonate-semialdehyde dehydrogenase (acetylating) / methylmalonate-semialdehyde dehydrogenase: H9L17_15060.
- Propanoyl-CoA <=> Propionyladenylate. Propionyladenylate + CoA <=> AMP + Propanoyl-CoA (R00926, EC 6.2.1.1). Catalysed by acetyl-CoA synthetase: acs (H9L17_09055).
- Propionyladenylate <=> Propanoate. ATP + Propanoate <=> Diphosphate + Propionyladenylate (R01354, EC 6.2.1.1). Catalysed by acetyl-CoA synthetase: acs.
- Thiamin diphosphate + 2-Oxobutanoate => 2-(alpha-Hydroxypropyl)thiamine diphosphate. 2-Oxobutanoate + Thiamin diphosphate <=> 2-(alpha-Hydroxypropyl)thiamine diphosphate + CO2 (R10996, EC 1.2.4.4). Catalysed by 2-oxoisovalerate dehydrogenase E1 component subunit alpha: pdhA (H9L17_07235); 2-oxoisovalerate dehydrogenase E1 component subunit beta: H9L17_07240; 2-oxoisovalerate dehydrogenase E1 component: H9L17_02235.
- 2-(alpha-Hydroxypropyl)thiamine diphosphate + Enzyme N6-(lipoyl)lysine <=> Enzyme N6-(S-propyldihydrolipoyl)lysine + Thiamin diphosphate (R10997, EC 1.2.4.4). Catalysed by 2-oxoisovalerate dehydrogenase E1 component subunit alpha: pdhA; 2-oxoisovalerate dehydrogenase E1 component subunit beta: H9L17_07240; 2-oxoisovalerate dehydrogenase E1 component: H9L17_02235.
- Enzyme N6-(S-propyldihydrolipoyl)lysine => Enzyme N6-(dihydrolipoyl)lysine + Propanoyl-CoA. Propanoyl-CoA + Enzyme N6-(dihydrolipoyl)lysine <=> CoA + Enzyme N6-(S-propyldihydrolipoyl)lysine (R10998, EC 2.3.1.168). Catalysed by 2-oxoisovalerate dehydrogenase E2 component (dihydrolipoyl transacylase): H9L17_07250.
- Enzyme N6-(dihydrolipoyl)lysine => Enzyme N6-(lipoyl)lysine. Enzyme N6-(dihydrolipoyl)lysine + NAD+ <=> Enzyme N6-(lipoyl)lysine + NADH + H+ (R07618, EC 1.8.1.4). Catalysed by dihydrolipoyl dehydrogenase: lpdA (H9L17_05850), lpdA (H9L17_00965), lpdA (H9L17_01535).
- Propanoate <=> Propanoyl phosphate. ATP + Propanoate <=> ADP + Propanoyl phosphate (R01353, EC 2.7.2.1). Catalysed by acetate kinase: H9L17_00770.
- Propenoyl-CoA => Propanoyl-CoA. Propanoyl-CoA + NADP+ <=> Propenoyl-CoA + NADPH + H+ (R00919, EC 1.3.1.-). Catalysed by acrylyl-CoA reductase (NADPH): H9L17_01545.
- beta-Alanine <=> 3-Oxopropanoate. beta-Alanine + 2-Oxoglutarate <=> 3-Oxopropanoate + L-Glutamate (R00908, EC 2.6.1.19). Catalysed by 4-aminobutyrate aminotransferase / (S)-3-amino-2-methylpropionate transaminase / 5-aminovalerate transaminase: gabT (H9L17_08075).
- Acetyl-CoA => Malonyl-CoA. ATP + Acetyl-CoA + HCO3- <=> ADP + Orthophosphate + Malonyl-CoA (R00742, EC 6.4.1.2). Catalysed by acetyl-CoA carboxylase, biotin carboxylase subunit: accC (H9L17_06600); acetyl-CoA carboxylase carboxyl transferase subunit alpha: H9L17_13015; acetyl-CoA carboxylase carboxyl transferase subunit beta: H9L17_03415; acetyl-CoA carboxylase biotin carboxyl carrier protein: H9L17_06595.
- (S)-Methylmalonate semialdehyde => Propanoyl-CoA. (S)-Methylmalonate semialdehyde + CoA + NAD+ <=> Propanoyl-CoA + CO2 + NADH + H+ (R00935, EC 1.2.1.27). Catalysed by malonate-semialdehyde dehydrogenase (acetylating) / methylmalonate-semialdehyde dehydrogenase: H9L17_15060.
- Succinate <=> Succinyl-CoA. ATP + Succinate + CoA <=> ADP + Orthophosphate + Succinyl-CoA (R00405, EC 6.2.1.5). Catalysed by succinyl-CoA synthetase alpha subunit: sucD (H9L17_10865); succinyl-CoA synthetase beta subunit: sucC (H9L17_10860).

Modules complete in this genome:
- Methylcitrate cycle (M00982)
